GMP biosynthesis in Triticum aestivum

Class: Purine metabolism. Proteins placed by automatic annotation (unreviewed entries).

Sub-pathway: GMP from XMP (L-Gln route)
Step 1 of 1: GMP synthase (glutamine-hydrolyzing) (EC 6.3.5.2). Genes: LOC123092860 (A0A3B5Z004), TraesCS1D02G255000 (A0A3B5ZWC4), LOC123143226 (A0A3B6Q9T7)
  XMP + L-glutamine + ATP + H2O = GMP + L-glutamate + AMP + diphosphate + 2 H(+) [RHEA:11680]

Not placed at a step:
Other members. Genes: TraesCS1A02G255700 (A0A3B5Y1I2), TraesCS3A02G255800 (A0A3B6EHH3), TraesCS3B02G288500 (A0A3B6FPC0), LOC123131774 (A0A3B6NKJ1), LOC123135649 (A0A3B6PHJ8)
